# Xylene degradation - Bacillus rugosus
KEGG pathway bry00622
Organism: Bacillus rugosus (Prokaryotes > Bacteria > Bacilli > Bacillus)
The steps and any description are KEGG's general ones. This genome's genes are matched to them by orthology.
Class: Metabolism > Xenobiotics biodegradation and metabolism

Reactions
* 4-Methylcatechol => 2-Hydroxy-5-methyl-cis,cis-muconic semialdehyde. 4-Methylcatechol + Oxygen <=> 2-Hydroxy-5-methyl-cis,cis-muconic semialdehyde (R05295, EC 1.13.11.2). Catalysed by catechol 2,3-dioxygenase: M0696_04640.
* 2-Hydroxy-5-methyl-cis,cis-muconate <=> 2-Oxo-5-methyl-cis-muconate (R05389, EC 5.3.2.6). Catalysed by 4-oxalocrotonate tautomerase: M0696_19085.
* 2,3-Dihydroxytoluene => 2-Hydroxy-6-keto-2,4-heptadienoate. 2,3-Dihydroxytoluene + Oxygen <=> 2-Hydroxy-6-keto-2,4-heptadienoate (R04089, EC 1.13.11.2). Catalysed by catechol 2,3-dioxygenase: M0696_04640.
